# Shigellosis - Escherichia fergusonii
KEGG pathway efe05131
Organism: Escherichia fergusonii (Prokaryotes > Bacteria > Enterobacteria > Escherichia)
The steps and any description are KEGG's general ones. This genome's genes are matched to them by orthology.
Class: Human Diseases > Infectious disease: bacterial

Genes
fliC (EFER_1170): Flagellin (Phase-1-C flagellin) [K02406]
yadN (EFER_0164): major type 1 subunit fimbrin (pilin) [K07345]
aufA (EFER_3404): Auf fimbriae major fimbrial subunit AufA [K07345]
